Organism: Sus scrofa

Receptors in cell-cell communication lists:
- GPC3: listed by ConnectomeDB2025; inferred from the human pair; PMID 33420124

Ligand: FAT1